Organism: Anaerocolumna xylanovorans DSM 12503. Proteins placed by automatic annotation (unreviewed entries).

Member: purine-nucleoside phosphorylase (EC 2.4.2.1). Genes: SAMN02745217_00197 (A0A1M7XX07)
  a purine 2'-deoxy-D-ribonucleoside + phosphate = a purine nucleobase + 2-deoxy-alpha-D-ribose 1-phosphate [RHEA:36431]

Pathway: purine nucleoside salvage (purine metabolism) in Anaerocolumna xylanovorans DSM 12503.
